Organism: Olea europaea
Source: MapMan bin assignment (PLAZA 5.0)

Genes assigned to this bin (4):
Oeu021982.1 Oeu062475.1 Oeu053044.3 Oeu051846.1

MapMan bin: Protein homeostasis > ubiquitin-proteasome system > membrane-associated protein degradation > ER-associated protein degradation (ERAD) > delivery to proteasome > ubiquitin shuttling factor (DSK2)
Identifier: 19.2.4.2.4.3
Parent bin: Protein homeostasis > ubiquitin-proteasome system > membrane-associated protein degradation > ER-associated protein degradation (ERAD) > delivery to proteasome
